Protoheme biosynthesis in Marinobacter zhejiangensis

Class: Porphyrin-containing compound metabolism. Proteins placed by automatic annotation (unreviewed entries).

Sub-pathway: protoheme from protoporphyrin-IX
Step 1 of 1: protoporphyrin ferrochelatase (EC 4.98.1.1); coproporphyrin ferrochelatase (EC 4.99.1.9). Genes: hemH (SAMN04487963_2987, A0A1I4RW66)
  heme b + 2 H(+) = protoporphyrin IX + Fe(2+) [RHEA:22584]
  Fe-coproporphyrin III + 2 H(+) = coproporphyrin III + Fe(2+) [RHEA:49572]

Not placed at a step:
Other members. Genes: SAMN04487963_1007 (A0A1I4MD98)
